Pathway: Glycerolipid metabolism - Methylomonas koyamae
KEGG pathway mko00561
Organism: Methylomonas koyamae (Prokaryotes > Bacteria > other Gammaproteobacteria > Methylomonas)
The steps and any description are KEGG's general ones. This genome's genes are matched to them by orthology.
Class: Metabolism > Lipid metabolism

[Acylglycerol degradation (module M00098, partly present)]
(1) Triacylglycerol => 1,2-Diacyl-sn-glycerol. Triacylglycerol + H2O <=> 1,2-Diacyl-sn-glycerol + Fatty acid (R02250, EC 3.1.1.3). Catalysed by triacylglycerol lipase: MKLM6_4286.
(2) 1,2-Diacyl-sn-glycerol => 1-Acylglycerol. 1,2-Diacyl-sn-glycerol + H2O <=> 1-Acylglycerol + Fatty acid (R02687, EC 3.1.1.3). Catalysed by triacylglycerol lipase: MKLM6_4286.
(3) 1-Acylglycerol => Glycerol. Reaction R01351. No gene is listed for this step.

[Further reactions]
* 1-Acyl-sn-glycerol 3-phosphate => Phosphatidate. Phosphatidate + CoA <=> 1-Acyl-sn-glycerol 3-phosphate + Acyl-CoA (R02241, EC 2.3.1.51). Catalysed by 1-acyl-sn-glycerol-3-phosphate acyltransferase: MKLM6_0339.
* Acyl phosphate + sn-Glycerol 3-phosphate => 1-Acyl-sn-glycerol 3-phosphate. Acyl phosphate + sn-Glycerol 3-phosphate <=> 1-Acyl-sn-glycerol 3-phosphate + Orthophosphate (R12241, EC 2.3.1.275). Catalysed by acyl phosphate:glycerol-3-phosphate acyltransferase: MKLM6_0600.
* 1,2-Diacyl-sn-glycerol => Phosphatidate. ATP + 1,2-Diacyl-sn-glycerol <=> ADP + Phosphatidate (R02240, EC 2.7.1.107). Catalysed by diacylglycerol kinase (ATP): MKLM6_3804.
* Glycerone => Glycerone phosphate. Phosphoenolpyruvate + Glycerone <=> Pyruvate + Glycerone phosphate (R01012, EC 2.7.1.121). Catalysed by phosphoenolpyruvate---glycerone phosphotransferase subunit DhaK: MKLM6_2677; phosphoenolpyruvate---glycerone phosphotransferase subunit DhaL: MKLM6_2678.
* D-Glycerate => 2-Phospho-D-glycerate. D-Glycerate + ATP <=> 2-Phospho-D-glycerate + ADP (R08572, EC 2.7.1.165). Catalysed by glycerate 2-kinase: MKLM6_1849.
* Glycerol <=> D-Glyceraldehyde. Glycerol + NADP+ <=> D-Glyceraldehyde + NADPH + H+ (R01041, EC 1.1.1.2). Catalysed by alcohol dehydrogenase (NADP+): MKLM6_0160.
* Acyl-[acyl-carrier protein] => Acyl phosphate. Acyl-[acyl-carrier protein] + Orthophosphate <=> Acyl phosphate + Acyl-carrier protein (R12240, EC 2.3.1.274). Catalysed by phosphate acyltransferase: MKLM6_1345.
